EMBL GEMs Mycobacterium leprae TN: Fatty Acid Metabolism
Organism: Mycobacterium leprae TN
8 reactions and 6 genes.
The model file names no subsystems; reactions are grouped by the subsystem or pathway that their identifiers have in BiGG, VMH, KEGG or MetaCyc, so a group may be only a fragment of its pathway.

- H+ + Nicotinamide adenine dinucleotide phosphate - reduced + O2 + Stearoyl-CoA (n-C18:0CoA) -> 2 H2O + Nicotinamide adenine dinucleotide phosphate + Octadecenoyl-CoA (n-C18:1CoA) in the cytosol. Stearoyl CoA desaturase  n C180CoA   n C181CoA (EC 1.14.19.1), encoded by NP_302317.1 or NP_302431.1.
- ATP + 7 Coenzyme A + 6 Flavin adenine dinucleotide oxidized + 6 H2O + 6 Nicotinamide adenine dinucleotide + Tetradecanoate (n-C14:0) -> 7 Acetyl-CoA + AMP + 6 Flavin adenine dinucleotide reduced + 6 H+ + 6 Nicotinamide adenine dinucleotide - reduced + Diphosphate in the cytosol. Fatty acid oxidation (tetradecanoate), encoded by NP_301848.1 and NP_302422.1 and NP_302423.1 and NP_302595.1.
- ATP + 8 Coenzyme A + 6 Flavin adenine dinucleotide oxidized + 7 H2O + Hexadecenoate (n-C16:1) + 7 Nicotinamide adenine dinucleotide -> 8 Acetyl-CoA + AMP + 6 Flavin adenine dinucleotide reduced + 7 H+ + 7 Nicotinamide adenine dinucleotide - reduced + Diphosphate in the cytosol. FAO11, encoded by NP_301848.1 and NP_302422.1 and NP_302423.1 and NP_302595.1.
- ATP + 8 Coenzyme A + 7 Flavin adenine dinucleotide oxidized + 7 H2O + Hexadecanoate (n-C16:0) + 7 Nicotinamide adenine dinucleotide -> 8 Acetyl-CoA + AMP + 7 Flavin adenine dinucleotide reduced + 7 H+ + 7 Nicotinamide adenine dinucleotide - reduced + Diphosphate in the cytosol. Fatty acid oxidation (n-C16:0), encoded by NP_301848.1 and NP_302422.1 and NP_302423.1 and NP_302595.1.
- ATP + 9 Coenzyme A + 8 Flavin adenine dinucleotide oxidized + 8 H2O + 8 Nicotinamide adenine dinucleotide + Octadecanoate (n-C18:0) -> 9 Acetyl-CoA + AMP + 8 Flavin adenine dinucleotide reduced + 8 H+ + 8 Nicotinamide adenine dinucleotide - reduced + Diphosphate in the cytosol. Fatty acid oxidation (octadecanoate), encoded by NP_301848.1 and NP_302422.1 and NP_302423.1 and NP_302595.1.
- 4 H+ + Hexadecanoate (n-C16:0) + Malonyl-CoA + 3 Nicotinamide adenine dinucleotide phosphate - reduced + O2 -> CO2 + Coenzyme A + 3 H2O + 3 Nicotinamide adenine dinucleotide phosphate + Octadecenoate (n-C18:1) in the cytosol. Fatty acid synthase  n C181, no gene assigned.
- ATP + 9 Coenzyme A + 7 Flavin adenine dinucleotide oxidized + 8 H2O + 8 Nicotinamide adenine dinucleotide + Octadecenoate (n-C18:1) -> 9 Acetyl-CoA + AMP + 7 Flavin adenine dinucleotide reduced + 8 H+ + 8 Nicotinamide adenine dinucleotide - reduced + Diphosphate in the cytosol. FAO10, encoded by NP_301848.1 and NP_302422.1 and NP_302423.1 and NP_302595.1.
- 3 H+ + Malonyl-CoA + 2 Nicotinamide adenine dinucleotide phosphate - reduced + Octadecanoate (n-C18:0) -> CO2 + Coenzyme A + H2O + 2 Nicotinamide adenine dinucleotide phosphate + Arachidic acid in the cytosol. FAS200, no gene assigned.